Carbohydrate-active enzymes of one genome, by CAZy family (locus or protein name [GenBank protein]).
Glycoside Hydrolases (GH) in 11 proteins; GlycosylTransferases (GT) in 26 proteins; Carbohydrate Esterases (CE) in 2 proteins; Carbohydrate-Binding Modules (CBM) in 4 proteins

GH3
  ACPT9A_00165 (NagZ) [XRO18882.1]
GH19
  ACPT9A_06185 [XRO18283.1]
GH23
  ACPT9A_02825 (MltF) [XRO19367.1]
  ACPT9A_00565 [XRO18957.1]
  ACPT9A_00990 (MltC) [XRO19034.1]
GH24
  ACPT9A_05415 [XRO18145.1]
GH31
  ACPT9A_04490 [XRO19643.1]
GH77
  ACPT9A_06735 (MalQ) [XRO18387.1]
GH102
  ACPT9A_03865 (MltA) [XRO19552.1]
GT2
  ACPT9A_09080 [XRO18809.1]
  ACPT9A_01660 [XRO19160.1]
  ACPT9A_07565 (LsgF) [XRO18531.1]
  ACPT9A_07570 (LsgE) [XRO18532.1]
GT4
  ACPT9A_07580 (LsgC) [XRO18534.1]
GT5
  ACPT9A_06755 (GlgA) [XRO18391.1]
GT8
  ACPT9A_03090 [XRO19693.1]
GT9
  ACPT9A_03105 [XRO19415.1]
  ACPT9A_02175 [XRO19244.1]
  ACPT9A_08610 (WaaF) [XRO18727.1]
  ACPT9A_01435 [XRO19116.1]
GT19
  ACPT9A_08825 (LpxB) [XRO18767.1]
GT25
  ACPT9A_02165 [XRO19242.1]
  ACPT9A_07575 (LsgD) [XRO18533.1]
  ACPT9A_00885 [XRO19018.1]
GT28
  ACPT9A_04800 (MurG) [XRO18038.1]
GT30
  ACPT9A_01665 (WaaA) [XRO19161.1]
GT35
  ACPT9A_06760 [XRO18392.1]
GT42
  ACPT9A_02785 [XRO19359.1]
GT51
  ACPT9A_02965 [XRO19393.1]
  ACPT9A_00555 (MtgA) [XRO18955.1]
  ACPT9A_05265 (MrcB) [XRO18120.1]
GT52
  ACPT9A_07585 (LsgB) [XRO18535.1]
GT107+GT107
  ACPT9A_09050 [XRO19727.1]
GT119
  ACPT9A_04610 (RodA) [XRO19665.1]
  ACPT9A_04795 (FtsW) [XRO18037.1]
CE9
  ACPT9A_08295 (NagA) [XRO18666.1]
CE11
  ACPT9A_04830 (LpxC) [XRO18044.1]
CBM48+GH13
  ACPT9A_06740 (GlgB) [XRO18388.1]
  ACPT9A_06745 (GlgX) [XRO18389.1]
CBM50
  ACPT9A_01190 (NlpD) [XRO19072.1]
CBM50+CBM50
  ACPT9A_04425 [XRO19630.1]

Name of this entry: Haemophilus sp. HN_Hi15.